UDP-alpha-D-glucuronate biosynthesis in Naegleria gruberi

Class: Nucleotide-sugar biosynthesis. Proteins placed by automatic annotation (unreviewed entries).

Sub-pathway: UDP-alpha-D-glucuronate from UDP-alpha-D-glucose
Step 1 of 1: UDP-glucose 6-dehydrogenase (EC 1.1.1.22). Genes: NAEGRDRAFT_61772 (D2UZ10), NAEGRDRAFT_58202 (D2VGZ5)
  UDP-alpha-D-glucose + 2 NAD(+) + H2O = UDP-alpha-D-glucuronate + 2 NADH + 3 H(+) [RHEA:23596]
